Pathway: Vitamin B6 metabolism - Shewanella sp. FDAARGOS_354
KEGG pathway shf00750
Organism: Shewanella sp. FDAARGOS_354 (Prokaryotes > Bacteria > other Gammaproteobacteria > Shewanella)
Projected from a reference pathway through KEGG orthologs, so not all of it need apply to this organism.
Class: Metabolism > Metabolism of cofactors and vitamins

Pyridoxal phosphate biosynthesis, erythrose-4P => pyridoxal-P (module M00124, complete in this genome)
(1) D-Erythrose 4-phosphate <=> 4-Phospho-D-erythronate. D-Erythrose 4-phosphate + NAD+ + H2O <=> 4-Phospho-D-erythronate + NADH + H+ (R01825, EC 1.2.1.72). Catalysed by D-erythrose 4-phosphate dehydrogenase: CEQ32_11795.
(2) 4-Phospho-D-erythronate <=> 2-Oxo-3-hydroxy-4-phosphobutanoate. 4-Phospho-D-erythronate + NAD+ <=> 2-Oxo-3-hydroxy-4-phosphobutanoate + NADH + H+ (R04210, EC 1.1.1.290). Catalysed by erythronate-4-phosphate dehydrogenase: CEQ32_01475.
(3) 2-Oxo-3-hydroxy-4-phosphobutanoate <=> O-Phospho-4-hydroxy-L-threonine. O-Phospho-4-hydroxy-L-threonine + 2-Oxoglutarate <=> 2-Oxo-3-hydroxy-4-phosphobutanoate + L-Glutamate (R05085, EC 2.6.1.52). Catalysed by phosphoserine aminotransferase: CEQ32_04900.
(4) O-Phospho-4-hydroxy-L-threonine => 2-Amino-3-oxo-4-phosphonooxybutyrate. O-Phospho-4-hydroxy-L-threonine + NAD+ <=> 2-Amino-3-oxo-4-phosphonooxybutyrate + NADH + H+ (R05681, EC 1.1.1.262). Catalysed by 4-hydroxythreonine-4-phosphate dehydrogenase: pdxA (CEQ32_21100).
(5) 2-Amino-3-oxo-4-phosphonooxybutyrate => 3-Amino-2-oxopropyl phosphate. 2-Amino-3-oxo-4-phosphonooxybutyrate <=> 3-Amino-2-oxopropyl phosphate + CO2 (R07406, EC 1.1.1.262). Catalysed by 4-hydroxythreonine-4-phosphate dehydrogenase: pdxA.
(6) 3-Amino-2-oxopropyl phosphate => Pyridoxine phosphate. 3-Amino-2-oxopropyl phosphate + 1-Deoxy-D-xylulose 5-phosphate <=> Pyridoxine phosphate + Orthophosphate + 2 H2O (R05838, EC 2.6.99.2). Catalysed by pyridoxine 5-phosphate synthase: CEQ32_09210.
(7) Pyridoxine phosphate => Pyridoxal phosphate. Pyridoxine phosphate + Oxygen <=> Hydrogen peroxide + Pyridoxal phosphate (R00278, EC 1.4.3.5). Catalysed by pyridoxamine 5'-phosphate oxidase: pdxH (CEQ32_02005).

Further reactions
  O-Phospho-4-hydroxy-L-threonine => 4-Hydroxy-L-threonine. O-Phospho-4-hydroxy-L-threonine + H2O <=> 4-Hydroxy-L-threonine + Orthophosphate (R05086, EC 4.2.3.1). Catalysed by threonine synthase: CEQ32_22050.
  Pyridoxine <=> Pyridoxal. Pyridoxine + Oxygen <=> Pyridoxal + Hydrogen peroxide (R01711, EC 1.4.3.5). Catalysed by pyridoxamine 5'-phosphate oxidase: pdxH.
  Pyridoxamine phosphate => Pyridoxal phosphate. Pyridoxamine phosphate + H2O + Oxygen <=> Pyridoxal phosphate + Ammonia + Hydrogen peroxide (R00277, EC 1.4.3.5). Catalysed by pyridoxamine 5'-phosphate oxidase: pdxH.
  Pyridoxamine <=> Pyridoxal. Pyridoxamine + H2O + Oxygen <=> Pyridoxal + Ammonia + Hydrogen peroxide (R01710, EC 1.4.3.5). Catalysed by pyridoxamine 5'-phosphate oxidase: pdxH.

Compounds on the reference map, across all species
Pyridoxal phosphate; L-Glutamine; D-Ribose 5-phosphate; D-Glyceraldehyde 3-phosphate; Succinate semialdehyde; Pyridoxal; Glycolaldehyde; D-Erythrose 4-phosphate; Pyridoxine; Pyridoxamine; Pyridoxine phosphate; Pyridoxamine phosphate; 4-Pyridoxate; 4-Pyridoxolactone; 2-(Acetamidomethylene)succinate; 3-Hydroxy-2-methylpyridine-5-carboxylate; 4-Phospho-D-erythronate; 2-(Hydroxymethyl)-4-oxobutanoate; 3-Hydroxy-2-methylpyridine-4,5-dicarboxylate; 2-(Hydroxymethyl)-3-(acetamidomethylene)succinate; 3-Hydroxy-4-hydroxymethyl-2-methylpyridine-5-carboxylate; 2-Methyl-3-hydroxy-5-formylpyridine-4-carboxylate; Isopyridoxal; 5-Pyridoxolactone; 2-Oxo-3-hydroxy-4-phosphobutanoate; O-Phospho-4-hydroxy-L-threonine; 4-Hydroxy-L-threonine; 2-Amino-3-oxo-4-phosphonooxybutyrate; 3-Amino-2-oxopropyl phosphate

Modules complete in this genome
  Pyridoxal phosphate biosynthesis, erythrose-4P => pyridoxal-P (M00124)

Related pathways
  Glycolysis / Gluconeogenesis; Pentose phosphate pathway; Glyoxylate and dicarboxylate metabolism; Butanoate metabolism; Thiamine metabolism
